Organism: Actinopolyspora alba. Proteins placed by automatic annotation (unreviewed entries).

Sub-pathway: N-formimidoyl-L-glutamate from L-histidine
Step 1 of 3: histidine ammonia-lyase (EC 4.3.1.3). Genes: SAMN04487819_102385 (A0A1I1URN5)
  L-histidine = trans-urocanate + NH4(+) [RHEA:21232]
Step 2 of 3: urocanate hydratase (EC 4.2.1.49). Genes: hutU (SAMN04487819_102384, A0A1I1UZG3)
  4-imidazolone-5-propanoate = trans-urocanate + H2O [RHEA:13101]
Step 3 of 3: imidazolonepropionase (EC 3.5.2.7). Genes: hutI (SAMN04487819_102381, A0A1I1URP6)
  4-imidazolone-5-propanoate + H2O = N-formimidoyl-L-glutamate [RHEA:23660]

Pathway: L-histidine degradation into L-glutamate (amino-acid degradation) in Actinopolyspora alba.
